L-rhamnose degradation in Natronincola peptidivorans

Class: Carbohydrate degradation. Proteins placed by automatic annotation (unreviewed entries).

Sub-pathway: glycerone phosphate from L-rhamnose
Step 1 of 3: L-rhamnose isomerase (EC 5.3.1.14). Genes: rhaA (SAMN05660297_01661, A0A1I0CI10)
  L-rhamnopyranose = L-rhamnulose [RHEA:23160]
